2-deoxy-D-ribose 1-phosphate degradation in Operophtera brumata

Class: Carbohydrate degradation. Proteins placed by automatic annotation (unreviewed entries).

Sub-pathway: D-glyceraldehyde 3-phosphate and acetaldehyde from 2-deoxy-alpha-D-ribose 1-phosphate
Step 2 of 2: deoxyribose-phosphate aldolase (EC 4.1.2.4). Genes: OBRU01_01618 (A0A0L7LKT4)
  2-deoxy-D-ribose 5-phosphate = D-glyceraldehyde 3-phosphate + acetaldehyde [RHEA:12821]
